S-adenosyl-L-methionine biosynthesis in Pseudoclavibacter endophyticus

Class: Amino-acid biosynthesis. Proteins placed by automatic annotation (unreviewed entries).

Sub-pathway: S-adenosyl-L-methionine from L-methionine
Step 1 of 1: methionine adenosyltransferase (EC 2.5.1.6). Genes: metK (F8O04_07795, A0A6H9WTT7)
  L-methionine + ATP + H2O = S-adenosyl-L-methionine + phosphate + diphosphate [RHEA:21080]
